Pathway: Fatty acid biosynthesis - Thermococcus celer
KEGG pathway tce00061
Organism: Thermococcus celer (Prokaryotes > Archaea > Methanobacteriota > Thermococcus)
Genes are placed on KEGG's reference pathway by orthology. The organism may not use every step.
Only part of this genome's gene assignments is listed here.
Class: Metabolism > Lipid metabolism

[Reactions]
- Acetoacetyl-[acp] <=> (3R)-3-Hydroxybutanoyl-[acyl-carrier protein]. (3R)-3-Hydroxybutanoyl-[acyl-carrier protein] + NADP+ <=> Acetoacetyl-[acp] + NADPH + H+ (R04533, EC 1.1.1.100). Catalysed by 3-oxoacyl-[acyl-carrier protein] reductase: A3L02_03120, A3L02_03830, A3L02_09015.
- 3-Oxohexanoyl-[acp] <=> (3R)-3-Hydroxyhexanoyl-[acyl-carrier protein]. (3R)-3-Hydroxyhexanoyl-[acyl-carrier protein] + NADP+ <=> 3-Oxohexanoyl-[acp] + NADPH + H+ (R04953, EC 1.1.1.100). Catalysed by 3-oxoacyl-[acyl-carrier protein] reductase: A3L02_03120, A3L02_03830, A3L02_09015.
- 3-Oxooctanoyl-[acp] <=> (3R)-3-Hydroxyoctanoyl-[acyl-carrier protein]. (3R)-3-Hydroxyoctanoyl-[acyl-carrier protein] + NADP+ <=> 3-Oxooctanoyl-[acp] + NADPH + H+ (R04536, EC 1.1.1.100). Catalysed by 3-oxoacyl-[acyl-carrier protein] reductase: A3L02_03120, A3L02_03830, A3L02_09015.
- 3-Oxodecanoyl-[acp] <=> (3R)-3-Hydroxydecanoyl-[acyl-carrier protein]. (3R)-3-Hydroxydecanoyl-[acyl-carrier protein] + NADP+ <=> 3-Oxodecanoyl-[acp] + NADPH (R04534, EC 1.1.1.100). Catalysed by 3-oxoacyl-[acyl-carrier protein] reductase: A3L02_03120, A3L02_03830, A3L02_09015.
- 3-Oxododecanoyl-[acp] <=> (3R)-3-Hydroxydodecanoyl-[acyl-carrier protein]. (3R)-3-Hydroxydodecanoyl-[acyl-carrier protein] + NADP+ <=> 3-Oxododecanoyl-[acp] + NADPH + H+ (R04964, EC 1.1.1.100). Catalysed by 3-oxoacyl-[acyl-carrier protein] reductase: A3L02_03120, A3L02_03830, A3L02_09015.
- 3-Oxotetradecanoyl-[acp] <=> (3R)-3-Hydroxytetradecanoyl-[acyl-carrier protein]. (3R)-3-Hydroxytetradecanoyl-[acyl-carrier protein] + NADP+ <=> 3-Oxotetradecanoyl-[acp] + NADPH + H+ (R04566, EC 1.1.1.100). Catalysed by 3-oxoacyl-[acyl-carrier protein] reductase: A3L02_03120, A3L02_03830, A3L02_09015.
- 3-Oxohexadecanoyl-[acp] <=> (3R)-3-Hydroxypalmitoyl-[acyl-carrier protein]. (3R)-3-Hydroxypalmitoyl-[acyl-carrier protein] + NADP+ <=> 3-Oxohexadecanoyl-[acp] + NADPH + H+ (R04543, EC 1.1.1.100). Catalysed by 3-oxoacyl-[acyl-carrier protein] reductase: A3L02_03120, A3L02_03830, A3L02_09015.
- 3-Oxoacyl-[acyl-carrier protein] <=> (3R)-3-Hydroxyacyl-[acyl-carrier protein]. (3R)-3-Hydroxyacyl-[acyl-carrier protein] + NADP+ <=> 3-Oxoacyl-[acyl-carrier protein] + NADPH + H+ (R02767, EC 1.1.1.100). Catalysed by 3-oxoacyl-[acyl-carrier protein] reductase: A3L02_03120, A3L02_03830, A3L02_09015.
- 3-Oxostearoyl-[acp] <=> (3R)-3-Hydroxyoctadecanoyl-[acyl-carrier protein]. 3-Oxostearoyl-[acp] + NADPH + H+ <=> (3R)-3-Hydroxyoctadecanoyl-[acyl-carrier protein] + NADP+ (R07763, EC 1.1.1.100). Catalysed by 3-oxoacyl-[acyl-carrier protein] reductase: A3L02_03120, A3L02_03830, A3L02_09015.
